GMP biosynthesis in Bugula neritina

Class: Purine metabolism. Proteins placed by automatic annotation (unreviewed entries).

Other members. Genes: EB796_007559 (A0A7J7K687)
